# 12 > 3 > 5 > 2 > 4 > 1 > 3

Organism: Solanum tuberosum
Source: MapMan bin assignment (Mercator4 v7, UniTato)

Genes assigned to this bin (1):
- Soltu.DM.03G025170

Identifier: 12.3.5.2.4.1.3
Parent bin: Cell division > meiotic recombination > meiotic crossover > class-II/MUS81-dependent crossover pathway > Fanconi Anaemia (FA) pathway > FANCM-MHF DNA remodeling complex
